Chorismate biosynthesis in Sesamum indicum

Class: Metabolic intermediate biosynthesis. Proteins placed by automatic annotation (unreviewed entries).

Sub-pathway: chorismate from D-erythrose 4-phosphate and phosphoenolpyruvate
Step 1 of 7: 3-deoxy-7-phosphoheptulonate synthase (EC 2.5.1.54). Genes: LOC105158969 (A0A6I9SU57), LOC105165939 (A0A6I9TQE2), LOC105176445 (A0A6I9UGE5), LOC105172823 (A0A8M8V8X5)
  D-erythrose 4-phosphate + phosphoenolpyruvate + H2O = 7-phospho-2-dehydro-3-deoxy-D-arabino-heptonate + phosphate [RHEA:14717]
Step 5 of 7: shikimate kinase (EC 2.7.1.71). Genes: LOC105179011 (A0A6I9UKE9), LOC105178324 (A0A6I9ULP6)
  shikimate + ATP = 3-phosphoshikimate + ADP + H(+) [RHEA:13121]
Step 6 of 7: 3-phosphoshikimate 1-carboxyvinyltransferase (EC 2.5.1.19). Genes: LOC105171218 (A0A6I9TZG3)
  3-phosphoshikimate + phosphoenolpyruvate = 5-O-(1-carboxyvinyl)-3-phosphoshikimate + phosphate [RHEA:21256]
Step 7 of 7: chorismate synthase (EC 4.2.3.5). Genes: LOC105166625 (A0A6I9TGC0)
  5-O-(1-carboxyvinyl)-3-phosphoshikimate = chorismate + phosphate [RHEA:21020]

Not placed at a step:
Other members. Genes: LOC105156928 (A0A6I9SNB3), LOC105163191 (A0A6I9T6M2)
